Riboflavin metabolism - Kaistella faecalis
KEGG pathway cfae00740
Organism: Kaistella faecalis (Prokaryotes > Bacteria > Bacteroidota > Kaistella)
Derived from the reference map by orthology, which does not show that the pathway is active here.
Class: Metabolism > Metabolism of cofactors and vitamins

## Riboflavin biosynthesis, plants and bacteria, GTP => riboflavin/FMN/FAD (module M00125, partly present)
Step 1: GTP => 2,5-Diamino-6-(5-phospho-D-ribosylamino)pyrimidin-4(3H)-one. GTP + 4 H2O <=> Formate + 2,5-Diamino-6-(5-phospho-D-ribosylamino)pyrimidin-4(3H)-one + 2 Orthophosphate (R00425, EC 3.5.4.25). Catalysed by GTP cyclohydrolase II: ribA (LL667_08100); 3,4-dihydroxy 2-butanone 4-phosphate synthase / GTP cyclohydrolase II: ribB (LL667_08685).
Step 2: 2,5-Diamino-6-(5-phospho-D-ribosylamino)pyrimidin-4(3H)-one => 5-Amino-6-(5'-phosphoribosylamino)uracil. 2,5-Diamino-6-(5-phospho-D-ribosylamino)pyrimidin-4(3H)-one + H2O <=> 5-Amino-6-(5'-phosphoribosylamino)uracil + Ammonia (R03459, EC 3.5.4.26). Catalysed by diaminohydroxyphosphoribosylaminopyrimidine deaminase / 5-amino-6-(5-phosphoribosylamino)uracil reductase: ribD (LL667_02795).
Step 3: 5-Amino-6-(5'-phosphoribosylamino)uracil => 5-Amino-6-(5'-phospho-D-ribitylamino)uracil. 5-Amino-6-(5'-phospho-D-ribitylamino)uracil + NADP+ <=> 5-Amino-6-(5'-phosphoribosylamino)uracil + NADPH + H+ (R03458, EC 1.1.1.193). Catalysed by diaminohydroxyphosphoribosylaminopyrimidine deaminase / 5-amino-6-(5-phosphoribosylamino)uracil reductase: ribD.
Step 4: 5-Amino-6-(5'-phospho-D-ribitylamino)uracil => 5-Amino-6-(1-D-ribitylamino)uracil. Reaction R07280. No gene is listed for this step.
Step 5: New starting compound: D-Ribulose 5-phosphate => L-3,4-Dihydroxybutan-2-one 4-phosphate. D-Ribulose 5-phosphate <=> L-3,4-Dihydroxybutan-2-one 4-phosphate + Formate (R07281, EC 4.1.99.12). Catalysed by 3,4-dihydroxy 2-butanone 4-phosphate synthase / GTP cyclohydrolase II: ribB.
Step 6: 5-Amino-6-(1-D-ribitylamino)uracil + L-3,4-Dihydroxybutan-2-one 4-phosphate => 6,7-Dimethyl-8-(D-ribityl)lumazine. 5-Amino-6-(1-D-ribitylamino)uracil + L-3,4-Dihydroxybutan-2-one 4-phosphate <=> 6,7-Dimethyl-8-(D-ribityl)lumazine + 2 H2O + Orthophosphate (R04457, EC 2.5.1.78). Catalysed by 6,7-dimethyl-8-ribityllumazine synthase: ribH (LL667_06110).
Step 7: 6,7-Dimethyl-8-(D-ribityl)lumazine => Riboflavin. 2 6,7-Dimethyl-8-(D-ribityl)lumazine <=> Riboflavin + 5-Amino-6-(1-D-ribitylamino)uracil (R00066, EC 2.5.1.9). Catalysed by riboflavin synthase: LL667_04230.
Step 8: Riboflavin => FMN. ATP + Riboflavin <=> ADP + FMN (R00549, EC 2.7.1.26). Catalysed by riboflavin kinase / FMN adenylyltransferase: LL667_00685.
Step 9: FMN => FAD. ATP + FMN <=> Diphosphate + FAD (R00161, EC 2.7.7.2). Catalysed by riboflavin kinase / FMN adenylyltransferase: LL667_00685.

## Compounds on the reference map, across all species
FAD; GTP; FMN; D-Ribulose 5-phosphate; Dimethylallyl diphosphate; Riboflavin; Ribitol; Reduced riboflavin; 5-Amino-6-(5'-phosphoribosylamino)uracil; 2,5-Diamino-6-(5-phospho-D-ribosylamino)pyrimidin-4(3H)-one; FADH2; Prenol; Lumichrome; Reduced FMN; Dimethylbenzimidazole; 6,7-Dimethyl-8-(D-ribityl)lumazine; 5-Amino-6-(5'-phospho-D-ribitylamino)uracil; 5-Amino-6-(1-D-ribitylamino)uracil; 7-Hydroxy-6-methyl-8-ribityllumazine; L-3,4-Dihydroxybutan-2-one 4-phosphate; 2-Amino-5-formylamino-6-(5-phospho-D-ribosylamino)pyrimidin-4(3H)-one; 2,5-Diamino-6-(5-phospho-D-ribitylamino)pyrimidin-4(3H)-one; Dimethylallyl phosphate; Prenylated FMNH2

## Related pathways
* Pentose phosphate pathway; Pentose and glucuronate interconversions; Purine metabolism; Porphyrin metabolism; Terpenoid backbone biosynthesis
